# D-Amino acid metabolism - Sorex araneus (European shrew)
KEGG pathway sara00470
Organism: Sorex araneus (European shrew) (Eukaryotes > Animals > Mammals > Eulipotyphla)
Genes are placed on KEGG's reference pathway by orthology. The organism may not use every step.
Class: Metabolism > Metabolism of other amino acids

## Reactions
* cis-4-Hydroxy-D-proline => 1-Pyrroline-4-hydroxy-2-carboxylate. cis-4-Hydroxy-D-proline + Oxygen <=> 1-Pyrroline-4-hydroxy-2-carboxylate + Hydrogen peroxide (R04221, EC 1.4.3.3). Catalysed by D-amino-acid oxidase: DAO (101545597).
* D-Ornithine => 5-Amino-2-oxopentanoic acid. D-Ornithine + H2O + Oxygen <=> 5-Amino-2-oxopentanoic acid + Ammonia + Hydrogen peroxide (R02457, EC 1.4.3.3). Catalysed by D-amino-acid oxidase: DAO.
* D-Arginine => 5-Guanidino-2-oxopentanoate. D-Arginine + H2O + Oxygen <=> 5-Guanidino-2-oxopentanoate + Ammonia + Hydrogen peroxide (R02923, EC 1.4.3.3). Catalysed by D-amino-acid oxidase: DAO.
* D-Aspartate => Oxaloacetate. D-Aspartate + H2O + Oxygen <=> Oxaloacetate + Ammonia + Hydrogen peroxide (R00359, EC 1.4.3.1). Catalysed by D-aspartate oxidase: DDO (101557509).
* D-Glutamine => D-Glutamate. D-Glutamine + H2O <=> D-Glutamate + Ammonia (R01579, EC 3.5.1.2). Catalysed by glutaminase: GLS2 (101549515), GLS (101553914).
* D-Glutamate => 5-Oxo-D-proline. D-Glutamate <=> 5-Oxo-D-proline + H2O (R01583, EC 4.2.1.48). Catalysed by D-glutamate cyclase: DGLUCY (101546022).
* L-Serine <=> D-Serine (R00589, EC 5.1.1.18). Catalysed by serine racemase: SRR (101541158).
* D-Proline => 1-Pyrroline-2-carboxylate. D-Proline + Oxygen <=> 1-Pyrroline-2-carboxylate + Hydrogen peroxide (R02894, EC 1.4.3.3). Catalysed by D-amino-acid oxidase: DAO.

## Compounds on the reference map, across all species
Pyruvate; L-Glutamate; 2-Oxoglutarate; Oxaloacetate; Glycine; L-Alanine; L-Lysine; L-Aspartate; L-Arginine; L-Glutamine; L-Serine; L-Methionine; L-Ornithine; L-Phenylalanine; Acetaldehyde; L-Cysteine; D-Alanine; Putrescine; L-Histidine; L-Proline; Phenylpyruvate; L-Threonine; D-Glutamate; D-Aspartate; 5-Aminopentanoate; 2,5-Dioxopentanoate; D-Ornithine; N-Acetyl-L-glutamate; LL-2,6-Diaminoheptanedioate; meso-2,6-Diaminoheptanedioate; UDP-N-acetylmuramoyl-L-alanyl-D-glutamate; D-Lysine; D-Serine; D-Proline; D-Arginine; D-Cysteine; D-Glutamine; D-Threonine; D-Methionine; D-Alanyl-D-alanine; 5-Amino-2-oxopentanoic acid; Hydroxyproline; 4-Methylthio-2-oxobutanoic acid; Bacitracin; Cadaverine; D-Lombricine; 5-Oxo-D-proline; D-Phenylalanine; N-Phospho-D-lombricine; 6-Amino-2-oxohexanoate; 2-Amino-4-oxopentanoic acid; cis-4-Hydroxy-D-proline; 1-Pyrroline-2-carboxylate; 5-Guanidino-2-oxopentanoate; 5-D-Glutamyl-D-glutamyl-peptide; (2R,4S)-2,4-Diaminopentanoate; O-D-Alanyl-poly(ribitol phosphate); 1-Pyrroline-4-hydroxy-2-carboxylate; D-Alanyl-alanyl-poly(glycerolphosphate); (2R,5S)-2,5-Diaminohexanoate; N-Acetyl-D-phenylalanine; 2-Amino-5-oxohexanoate; Linatine; 2-Oxo-4-hydroxy-5-aminovalerate; Pyrrole-2-carboxylate; D-Histidine; Staphylopine; (2S)-2-Amino-4-{[(1R)-1-carboxy-2-(1H-imidazol-4-yl)ethyl]amino}butanoate; N-Acetyl-D-glutamate

## Related pathways
* Glycolysis / Gluconeogenesis; Citrate cycle (TCA cycle); Alanine, aspartate and glutamate metabolism; Glycine, serine and threonine metabolism; Cysteine and methionine metabolism; Lysine degradation; Arginine and proline metabolism; Histidine metabolism; Phenylalanine metabolism; Pyruvate metabolism
